# Coenzyme metabolism > chlorophyll metabolism > chlorophyll catabolism > PAO-phyllobilin pathway > red chlorophyll catabolite reductase (RCCR)

Organism: Beta vulgaris subsp. vulgaris
Source: MapMan bin assignment (MapMan store resource 534)

Genes assigned to this bin (1):
- bv_003260_jaup

Identifier: 7.13.2.5.4
Parent bin: Coenzyme metabolism > chlorophyll metabolism > chlorophyll catabolism > PAO-phyllobilin pathway
